Organism: Zoysia japonica ssp. nagirizaki
Source: MapMan bin assignment (PLAZA 5.0)

P1 family (10):
Zjn_sc00004.1.g06960.1.sm.mkhc, Zjn_sc00004.1.g06970.1.sm.mk, Zjn_sc00008.1.g01410.1.am.mkhc, Zjn_sc00008.1.g01980.1.am.mkhc, Zjn_sc00015.1.g04340.1.sm.mkhc, Zjn_sc00030.1.g00670.1.sm.mkhc, Zjn_sc00037.1.g03590.1.am.mkhc, Zjn_sc00045.1.g01480.1.sm.mkhc, Zjn_sc00068.1.g00480.1.am.mkhc, Zjn_sc00068.1.g02330.1.am.mkhc

P2 family (16):
Zjn_sc00034.1.g01560.1.sm.mk, Zjn_sc00019.1.g02040.1.am.mkhc, Zjn_sc00015.1.g06050.1.sm.mkhc, Zjn_sc00002.1.g05830.1.sm.mkhc, Zjn_sc00003.1.g08870.1.am.mkhc, Zjn_sc00009.1.g01350.1.sm.mk, Zjn_sc00040.1.g04530.1.sm.mkhc, Zjn_sc00016.1.g05740.1.sm.mkhc, Zjn_sc00038.1.g03280.1.sm.mkhc, Zjn_sc00002.1.g11100.1.sm.mkhc, Zjn_sc00067.1.g00520.1.sm.mkhc, Zjn_sc00100.1.g01010.1.am.mk, Zjn_sc00003.1.g04380.1.sm.mkhc, Zjn_sc00023.1.g02390.1.sm.mkhc, Zjn_sc00097.1.g01970.1.sm.mkhc, Zjn_sc00033.1.g02350.1.sm.mk

P3 family (11):
Zjn_sc00002.1.g12420.1.sm.mk, Zjn_sc00003.1.g13690.1.am.mk, Zjn_sc00003.1.g15410.1.am.mkhc, Zjn_sc00004.1.g02000.1.am.mk, Zjn_sc00004.1.g12210.1.sm.mkhc, Zjn_sc00007.1.g01960.1.sm.mk, Zjn_sc00023.1.g05230.1.sm.mkhc, Zjn_sc00066.1.g02000.1.sm.mk, Zjn_sc00069.1.g00420.1.sm.mk, Zjn_sc00105.1.g00170.1.sm.mkhc, Zjn_sc00193.1.g00190.1.am.mk

P4 family (22):
Zjn_sc00016.1.g06770.1.am.mkhc, Zjn_sc00135.1.g00350.1.sm.mkhc, Zjn_sc00002.1.g02350.1.sm.mkhc, Zjn_sc00100.1.g00730.1.sm.mkhc, Zjn_sc00008.1.g07010.1.sm.mkhc, Zjn_sc00037.1.g03490.1.am.mkhc, Zjn_sc00026.1.g02310.1.sm.mkhc, Zjn_sc00069.1.g03160.1.am.mkhc, Zjn_sc00013.1.g06300.1.sm.mkhc, Zjn_sc00008.1.g03180.1.sm.mkhc, Zjn_sc00122.1.g01310.1.sm.mkhc, Zjn_sc00002.1.g16580.1.sm.mkhc, Zjn_sc00045.1.g03070.1.sm.mkhc, Zjn_sc00068.1.g00450.1.am.mkhc, Zjn_sc00123.1.g00070.1.sm.mkhc, Zjn_sc00002.1.g02900.1.sm.mk, Zjn_sc00115.1.g00030.1.am.mkhc, Zjn_sc00085.1.g00320.1.am.mkhc, Zjn_sc00033.1.g01890.1.sm.mkhc, Zjn_sc00003.1.g01230.1.am.mkhc, Zjn_sc00147.1.g00840.1.sm.mkhc, Zjn_sc00002.1.g02930.1.sm.mkhc

P5 family (1):
Zjn_sc00025.1.g01210.1.sm.mkhc

MapMan bin: Solute transport > primary active transport > P-type ATPase superfamily
Identifier: 24.1.2
Parent bin: Solute transport > primary active transport
Child terms with annotated genes: Solute transport > primary active transport > P-type ATPase superfamily > P1 family (10); Solute transport > primary active transport > P-type ATPase superfamily > P2 family (16); Solute transport > primary active transport > P-type ATPase superfamily > P3 family (11); Solute transport > primary active transport > P-type ATPase superfamily > P4 family (22); Solute transport > primary active transport > P-type ATPase superfamily > P5 family (1)
